Pathway: Glycosaminoglycan biosynthesis - keratan sulfate - Pezoporus occidentalis (night parrot)
KEGG pathway pocc00533
Organism: Pezoporus occidentalis (night parrot) (Eukaryotes > Animals > Birds > Psittaciformes)
Derived from the reference map by orthology, which does not show that the pathway is active here.
Only part of this genome's gene assignments is listed here.
Class: Metabolism > Glycan biosynthesis and metabolism

Genes
- FUT8 (134172625): glycoprotein 6-alpha-L-fucosyltransferase [K00717; EC 2.4.1.68]
- B3GNT2 (134161467): N-acetyllactosaminide beta-1,3-N-acetylglucosaminyltransferase [K00741; EC 2.4.1.149]
- ST3GAL3 (134162937): N-acetyllactosaminide alpha-2,3-sialyltransferase (sialyltransferase 6) [K00781; EC 2.4.3.6]
- CHST1 (134172577): keratan sulfate 6-sulfotransferase 1 [K01022; EC 2.8.2.21]
- ST3GAL2 (134158876): beta-galactoside alpha-2,3-sialyltransferase (sialyltransferase 4B) [K03368; EC 2.4.3.2, 2.4.3.4]
- CHST2 (134155870): carbohydrate 6-sulfotransferase 2 [K04745; EC 2.8.2.-]
- CHST4 (134160746): carbohydrate 6-sulfotransferase 4 [K04746; EC 2.8.2.-]
- B4GALT1 (134156425): beta-1,4-galactosyltransferase 1 [K07966; EC 2.4.1.22, 2.4.1.90, 2.4.1.38, 2.4.1.-]
- B4GALT2 (134162938): beta-1,4-galactosyltransferase 2 [K07967; EC 2.4.1.22, 2.4.1.90, 2.4.1.38, 2.4.1.-]
- 134171046: beta-1,4-galactosyltransferase 3 [K07968; EC 2.4.1.90, 2.4.1.38, 2.4.1.-]
- 134160753: carbohydrate 6-sulfotransferase 6 [K09671; EC 2.8.2.-]
